Organism: Mus musculus (translated from human by orthology)
Evidence: text mining, prediction, high-throughput screens or automatic expansion of pathway diagrams; not curated as such by hand

Text-mined or predicted regulation:
1. Phosphorylation at Tyr689 by Ptpn11 [Reactome; PMID 10022928, 8524272]; Ptpn6 [Reactome; PMID 10022928, 8524272]; Ptk2 [REACH; PMID 35234370]; Fbn1 [REACH; PMID 35234370]; Ifna15 [Sparser; PMID 22306001]; Ifna11 [Sparser; PMID 22306001]; Ifna16 [Sparser; PMID 22306001]; Ifna5 [Sparser; PMID 22306001]; Ifnab [Sparser; PMID 22306001]; Ifna2 [Sparser; PMID 22306001]; Ifna6 [Sparser; PMID 22306001]; Ifna9 [Sparser; PMID 22306001]; Ifna13 [Sparser; PMID 22306001]; Ifna12 [Sparser; PMID 22306001]; Ifna14 [Sparser; PMID 22306001]; Ifna7 [Sparser; PMID 22306001]; Ifna4 [Sparser; PMID 22306001]; Ifna1 [Sparser; PMID 22306001]; Ifnb1 [Sparser; PMID 24498542]; Slc39a7 [REACH; PMID 28205653]

Target: Stat2
Identifier: Q9WVL2
Protein name: Signal transducer and activator of transcription 2